Hypericibacter-adhaerens (paromita98/RECONSTRUCTION-OF-GENOME-SCALE-METABOLIC-MODEL): purine nucleobases degradation I (anaerobic)
Organism: Hypericibacter adhaerens
8 reactions and 11 genes.

1. ATP:acetate phosphotransferase, EC 2.7.2.1
   ATP + Acetate ⇌ ADP + Acetylphosphate  (cytosol)
   Genes: NZ_CP042582_1_1335002_1333824 or NZ_CP042582_1_969513_970649

2. Guanine aminohydrolase, EC 3.5.4.3
   H2O + H+ + Guanine → NH3 + XAN  (cytosol)

3. hypoxanthine:NAD+ oxidoreductase, EC 1.17.1.4, 1.1.1.204
   H2O + NAD + HYXN ⇌ H+ + NADH + XAN  (cytosol)
   Genes: NZ_CP042582_1_1151240_1148940 or NZ_CP042582_1_1694357_1692051 or NZ_CP042582_1_2359249_2361531 or NZ_CP042582_1_2788819_2791149 or NZ_CP042582_1_2986664_2988814 or NZ_CP042582_1_3311165_3313336 or NZ_CP042582_1_3789757_3791976 or NZ_CP042582_1_5147440_5145137

4. 5-Formiminotetrahydrofolate ammonia-lyase (cyclizing), EC 4.3.1.4
   2 H+ + 5-Formiminotetrahydrofolate → NH3 + 5-10-Methenyltetrahydrofolate  (cytosol)

5. 5,10-Methenyltetrahydrofolate 5-hydrolase(decyclizing), EC 3.5.4.9
   H2O + 5-10-Methenyltetrahydrofolate ⇌ H+ + 10-Formyltetrahydrofolate  (cytosol)
   Genes: NZ_CP042582_1_5451775_5452665

6. 10-Formyltetrahydrofolate amidohydrolase, EC 3.5.1.10
   H2O + 10-Formyltetrahydrofolate → H+ + Formate + Tetrahydrofolate  (cytosol)

7. 5-Formiminotetrahydrofolate:glycine N-formiminotransferase, EC 2.1.2.4
   Glycine + 5-Formiminotetrahydrofolate ⇌ Tetrahydrofolate + Formiminoglycine  (cytosol)

8. 4-aminoimidazole aminohydrolase, EC 3.5.4.8
   H2O + Aminoimidazole ⇌ H+ + NH3 + Imidazolone  (cytosol)

Genes: NZ_CP042582_1_1335002_1333824, NZ_CP042582_1_969513_970649, NZ_CP042582_1_5451775_5452665, NZ_CP042582_1_1151240_1148940, NZ_CP042582_1_1694357_1692051, NZ_CP042582_1_2359249_2361531, NZ_CP042582_1_2788819_2791149, NZ_CP042582_1_2986664_2988814, NZ_CP042582_1_3311165_3313336, NZ_CP042582_1_3789757_3791976, NZ_CP042582_1_5147440_5145137